Thiamine diphosphate biosynthesis in Fusarium flagelliforme

Class: Cofactor biosynthesis. Proteins placed by automatic annotation (unreviewed entries).

Sub-pathway: thiamine diphosphate from thiamine
Step 1 of 1: thiamine diphosphokinase (EC 2.7.6.2). Genes: FIE12Z_5881 (A0A395MPM0)
  thiamine + ATP = thiamine diphosphate + AMP + H(+) [RHEA:11576]

Sub-pathway: thiamine phosphate from 4-amino-2-methyl-5-diphosphomethylpyrimidine and 4-methyl-5-(2-phosphoethyl)-thiazole
Step 1 of 1: thiamine phosphate synthase (EC 2.5.1.3); hydroxyethylthiazole kinase (EC 2.7.1.50). Genes: FIE12Z_3556 (A0A395MXJ0)
  2-[(2R,5Z)-2-carboxy-4-methylthiazol-5(2H)-ylidene]ethyl phosphate + 4-amino-2-methyl-5-(diphosphooxymethyl)pyrimidine + 2 H(+) = thiamine phosphate + CO2 + diphosphate [RHEA:47844]
  4-methyl-5-(2-phosphooxyethyl)-thiazole + 4-amino-2-methyl-5-(diphosphooxymethyl)pyrimidine + H(+) = thiamine phosphate + diphosphate [RHEA:22328]
  2-(2-carboxy-4-methylthiazol-5-yl)ethyl phosphate + 4-amino-2-methyl-5-(diphosphooxymethyl)pyrimidine + 2 H(+) = thiamine phosphate + CO2 + diphosphate [RHEA:47848]
  5-(2-hydroxyethyl)-4-methylthiazole + ATP = 4-methyl-5-(2-phosphooxyethyl)-thiazole + ADP + H(+) [RHEA:24212]

Not placed at a step:
Member. Genes: FIE12Z_3505 (A0A395MWY2)
  N(6)-(pyridoxal phosphate)-L-lysyl-[4-amino-5-hydroxymethyl-2-methylpyrimidine phosphate synthase] + L-histidyl-[4-amino-5-hydroxymethyl-2-methylpyrimidine phosphate synthase] + 2 Fe(3+) + 4 H2O = L-lysyl-[4-amino-5-hydroxymethyl-2-methylpyrimidine phosphate synthase] + (2S)-2-amino-5-hydroxy-4-oxopentanoyl-[4-amino-5-hydroxymethyl-2-methylpyrimidine phosphate synthase] + 4-amino-2-methyl-5-(phosphooxymethyl)pyrimidine + 3-oxopropanoate + 2 Fe(2+) + 2 H(+) [RHEA:65756]
